Pathway: Phosphonate and phosphinate metabolism - Aristaeella hokkaidonensis
KEGG pathway ahc00440
Organism: Aristaeella hokkaidonensis (Prokaryotes > Bacteria > Clostridia > Aristaeella)
Genes are placed on KEGG's reference pathway by orthology. The organism may not use every step.
Only part of this genome's gene assignments is listed here.
Class: Metabolism > Metabolism of other amino acids

Reactions:
* Phosphoenolpyruvate <=> 3-Phosphonopyruvate (R00661, EC 5.4.2.9). Catalysed by phosphoenolpyruvate phosphomutase / 2-hydroxyethylphosphonate cytidylyltransferase: aepX (JYE49_12525).
* 3-Phosphonopyruvate => Phosphonoacetaldehyde. 3-Phosphonopyruvate <=> Phosphonoacetaldehyde + CO2 (R04053, EC 4.1.1.82). Catalysed by phosphonopyruvate decarboxylase: aepY (JYE49_05000).
